Pathway: Cysteine and methionine metabolism - Varanus komodoensis (Komodo dragon)
KEGG pathway vko00270
Organism: Varanus komodoensis (Komodo dragon) (Eukaryotes > Animals > Reptiles > Squamata)
Projected from a reference pathway through KEGG orthologs, so not all of it need apply to this organism.
Class: Metabolism > Amino acid metabolism

[Methionine salvage pathway (module M00034, complete in this genome)]
(1) L-Methionine => S-Adenosyl-L-methionine. Orthophosphate + Diphosphate + S-Adenosyl-L-methionine <=> ATP + L-Methionine + H2O (R00177, EC 2.5.1.6). Catalysed by S-adenosylmethionine synthetase: MAT1A (123018344), MAT2A (123027150), MAT2B (123035574).
(2) S-Adenosyl-L-methionine => S-Adenosylmethioninamine. S-Adenosyl-L-methionine + H+ <=> S-Adenosylmethioninamine + CO2 (R00178, EC 4.1.1.50). Catalysed by S-adenosylmethionine decarboxylase: AMD1 (123021618).
(3) S-Adenosylmethioninamine => 5'-Methylthioadenosine. S-Adenosylmethioninamine + Putrescine <=> 5'-Methylthioadenosine + Spermidine (R01920, EC 2.5.1.16). Catalysed by spermidine synthase: SRM (123031089).
(4) 5'-Methylthioadenosine => 5-Methylthio-D-ribose. Reaction R01401. No gene is listed for this step.
(5) 5-Methylthio-D-ribose => S-Methyl-5-thio-D-ribose 1-phosphate. Reaction R04143. No gene is listed for this step.
Alternative to steps 4-5: 5'-Methylthioadenosine => S-Methyl-5-thio-D-ribose 1-phosphate. 5'-Methylthioadenosine + Orthophosphate <=> Adenine + S-Methyl-5-thio-D-ribose 1-phosphate (R01402, EC 2.4.2.28). Catalysed by 5'-methylthioadenosine phosphorylase: MTAP (123022294); purine-nucleoside/S-methyl-5'-thioadenosine phosphorylase / adenosine deaminase: LACC1 (123032423).
(6) S-Methyl-5-thio-D-ribose 1-phosphate <=> S-Methyl-5-thio-D-ribulose 1-phosphate (R04420, EC 5.3.1.23). Catalysed by methylthioribose-1-phosphate isomerase: MRI1 (123024822).
(7) S-Methyl-5-thio-D-ribulose 1-phosphate => 2,3-Diketo-5-methylthiopentyl-1-phosphate. S-Methyl-5-thio-D-ribulose 1-phosphate <=> 2,3-Diketo-5-methylthiopentyl-1-phosphate + H2O (R07392, EC 4.2.1.109). Catalysed by methylthioribulose-1-phosphate dehydratase: APIP (123026742).
(8) 2,3-Diketo-5-methylthiopentyl-1-phosphate => 2-Hydroxy-3-keto-5-methylthiopentenyl-1-phosphate. Reaction R07393. No gene is listed for this step.
(9) 2-Hydroxy-3-keto-5-methylthiopentenyl-1-phosphate => 1,2-Dihydroxy-5-(methylthio)pent-1-en-3-one. Reaction R07394. No gene is listed for this step.
Alternative to steps 8-9: 2,3-Diketo-5-methylthiopentyl-1-phosphate => 1,2-Dihydroxy-5-(methylthio)pent-1-en-3-one. 2,3-Diketo-5-methylthiopentyl-1-phosphate + H2O <=> 1,2-Dihydroxy-5-(methylthio)pent-1-en-3-one + Orthophosphate (R07395, EC 3.1.3.77). Catalysed by enolase-phosphatase E1: ENOPH1 (123022768).
(10) 1,2-Dihydroxy-5-(methylthio)pent-1-en-3-one => 4-Methylthio-2-oxobutanoic acid. 1,2-Dihydroxy-5-(methylthio)pent-1-en-3-one + Oxygen <=> 4-Methylthio-2-oxobutanoic acid + Formate (R07364, EC 1.13.11.54). Catalysed by 1,2-dihydroxy-3-keto-5-methylthiopentene dioxygenase: ADI1 (123017407).
(11) 4-Methylthio-2-oxobutanoic acid => L-Methionine. 4-Methylthio-2-oxobutanoic acid + L-Glutamate <=> L-Methionine + 2-Oxoglutarate (R07396, EC 2.6.1.5). Catalysed by tyrosine aminotransferase: TAT (123022360).

[Methionine degradation (module M00035, complete in this genome)]
(1) L-Methionine => S-Adenosyl-L-methionine. Reaction R00177 (MAT1A, MAT2A, MAT2B), as in step 1 of module M00034.
(2) S-Adenosyl-L-methionine => S-Adenosyl-L-homocysteine. S-Adenosyl-L-methionine + DNA cytosine <=> S-Adenosyl-L-homocysteine + 5-Methylcytosine in DNA (R04858, EC 2.1.1.37). Catalysed by DNA (cytosine-5)-methyltransferase 1: DNMT1 (123030008); DNA (cytosine-5)-methyltransferase 3: DNMT3A (123018760); DNA (cytosine-5)-methyltransferase 3B: DNMT3B (123036249).
(3) S-Adenosyl-L-homocysteine => L-Homocysteine. S-Adenosyl-L-homocysteine + H2O <=> Adenosine + L-Homocysteine (R00192, EC 3.13.2.1). Catalysed by adenosylhomocysteinase: AHCYL2 (123023009), AHCYL1 (123029872), AHCY (123032005).
(4) L-Serine + L-Homocysteine => L-Cystathionine. L-Serine + L-Homocysteine <=> L-Cystathionine + H2O (R01290, EC 4.2.1.22). Catalysed by cystathionine beta-synthase: 123029065, 123029119.

[Further reactions]
L-Cystathionine => L-Homocysteine. L-Cystathionine + H2O <=> L-Homocysteine + Ammonia + Pyruvate (R01286, EC 4.4.1.13). Catalysed by kynurenine---oxoglutarate transaminase / cysteine-S-conjugate beta-lyase / glutamine---phenylpyruvate transaminase: KYAT3 (123024475), KYAT1 (123035177).
L-Homocysteine => L-Methionine. 5-Methyltetrahydrofolate + L-Homocysteine <=> Tetrahydrofolate + L-Methionine (R00946, EC 2.1.1.13). Catalysed by 5-methyltetrahydrofolate--homocysteine methyltransferase: MTR (123018081).
L-Cystathionine <=> L-Cysteine. L-Cystathionine + H2O <=> L-Cysteine + Ammonia + 2-Oxobutanoate (R01001, EC 4.4.1.1). Catalysed by cystathionine gamma-lyase: CTH (123028640).
4-Methylthio-2-oxobutanoic acid => L-Methionine. L-Methionine + H2O + Oxygen <=> 4-Methylthio-2-oxobutanoic acid + Ammonia + Hydrogen peroxide (R00648, EC 1.4.3.2). Catalysed by L-amino-acid oxidase: 123034405, 123034410, 123034411, 123034607.
S-Adenosyl-L-methionine => S-Adenosyl-L-homocysteine. S-Adenosyl-L-methionine + Glycine <=> S-Adenosyl-L-homocysteine + Sarcosine (R00367, EC 2.1.1.20). Catalysed by glycine N-methyltransferase: GNMT (123023227).
S-Adenosylmethioninamine => 5'-Methylthioadenosine. S-Adenosylmethioninamine + Spermidine <=> 5'-Methylthioadenosine + Spermine (R02869, EC 2.5.1.22). Catalysed by spermine synthase: SMS (123029246).
1,2-Dihydroxy-5-(methylthio)pent-1-en-3-one => 3-(Methylthio)propanoate. 1,2-Dihydroxy-5-(methylthio)pent-1-en-3-one + Oxygen <=> 3-(Methylthio)propanoate + Formate + CO (R07363, EC 1.13.11.53). Catalysed by 1,2-dihydroxy-3-keto-5-methylthiopentene dioxygenase: ADI1.
L-Homocysteine => L-Methionine. Betaine + L-Homocysteine <=> N,N-Dimethylglycine + L-Methionine (R02821, EC 2.1.1.5). Catalysed by betaine-homocysteine S-methyltransferase: 123031562.
2-Oxobutanoate <=> (S)-2-Aminobutanoate. (S)-2-Aminobutanoate + 2-Oxoglutarate <=> 2-Oxobutanoate + L-Glutamate (R10991, EC 2.6.1.42). Catalysed by branched-chain amino acid aminotransferase: BCAT2 (123032193), BCAT1 (123034668).
(S)-2-Aminobutanoate => gamma-L-Glutamyl-L-2-aminobutyrate. ATP + L-Glutamate + (S)-2-Aminobutanoate <=> ADP + Orthophosphate + gamma-L-Glutamyl-L-2-aminobutyrate (R10993, EC 6.3.2.2). Catalysed by glutamate---cysteine ligase catalytic subunit: GCLC (123019075); glutamate---cysteine ligase regulatory subunit: GCLM (123024513).
gamma-L-Glutamyl-L-2-aminobutyrate => Ophthalmate. ATP + gamma-L-Glutamyl-L-2-aminobutyrate + Glycine <=> ADP + Orthophosphate + Ophthalmate (R10994, EC 6.3.2.3). Catalysed by glutathione synthase: GSS (123031934).
2-Oxobutanoate <=> (S)-2-Aminobutanoate. L-Alanine + 2-Oxobutanoate <=> Pyruvate + (S)-2-Aminobutanoate (R10992, EC 2.6.1.44). Catalysed by alanine-glyoxylate transaminase / (R)-3-amino-2-methylpropionate-pyruvate transaminase: AGXT2 (123024135).
L-Cysteine <=> Pyruvate. L-Cysteine + H2O <=> Hydrogen sulfide + Pyruvate + Ammonia (R00782, EC 4.4.1.1, 4.4.1.13). Catalysed by kynurenine---oxoglutarate transaminase / cysteine-S-conjugate beta-lyase / glutamine---phenylpyruvate transaminase: KYAT3, KYAT1; cystathionine gamma-lyase: CTH.
L-Cysteine => 3-Sulfino-L-alanine. L-Cysteine + Oxygen <=> 3-Sulfino-L-alanine (R00893, EC 1.13.11.20). Catalysed by cysteine dioxygenase: CDO1 (123031248).
3-Sulfino-L-alanine => 3-Sulfinylpyruvate. 3-Sulfino-L-alanine + 2-Oxoglutarate <=> 3-Sulfinylpyruvate + L-Glutamate (R02619, EC 2.6.1.1). Catalysed by aspartate aminotransferase, cytoplasmic: GOT1 (123026613), GOT1L1 (123027042); aspartate aminotransferase, mitochondrial: GOT2 (123025473).
Mercaptopyruvate => 3-Mercaptolactate. 3-Mercaptolactate + NAD+ <=> Mercaptopyruvate + NADH + H+ (R03104, EC 1.1.1.27). Catalysed by L-lactate dehydrogenase: 123021276, LDHB (123034661).
Mercaptopyruvate => Pyruvate. Mercaptopyruvate + Thioredoxin <=> Hydrogen sulfide + Pyruvate + Thioredoxin disulfide (R03105, EC 2.8.1.2). Catalysed by thiosulfate/3-mercaptopyruvate sulfurtransferase: TST (123028910), MPST (123028911).
L-Cysteine <=> Mercaptopyruvate. L-Cysteine + 2-Oxoglutarate <=> Mercaptopyruvate + Glutamate (R00896, EC 2.6.1.1). Catalysed by aspartate aminotransferase, cytoplasmic: GOT1, GOT1L1; aspartate aminotransferase, mitochondrial: GOT2.
L-Cysteate <=> 3-Sulfopyruvate. L-Cysteate + 2-Oxoglutarate <=> 3-Sulfopyruvate + L-Glutamate (R02433, EC 2.6.1.1). Catalysed by aspartate aminotransferase, cytoplasmic: GOT1, GOT1L1; aspartate aminotransferase, mitochondrial: GOT2.
L-Cystine => Thiocysteine. L-Cystine + H2O <=> Pyruvate + Ammonia + Thiocysteine (R02408, EC 4.4.1.1, 4.4.1.13). Catalysed by kynurenine---oxoglutarate transaminase / cysteine-S-conjugate beta-lyase / glutamine---phenylpyruvate transaminase: KYAT3, KYAT1; cystathionine gamma-lyase: CTH.
L-Serine => Dehydroalanine. L-Serine <=> Dehydroalanine + H2O (R00590, EC 4.3.1.17). Catalysed by L-serine/L-threonine ammonia-lyase: SDSL (123032770), SDS (123032771).
O-Phospho-L-serine <=> 3-Phosphonooxypyruvate. O-Phospho-L-serine + 2-Oxoglutarate <=> 3-Phosphonooxypyruvate + L-Glutamate (R04173, EC 2.6.1.52). Catalysed by phosphoserine aminotransferase: PSAT1 (123031649).
(2R)-3-Sulfolactate <=> 3-Sulfopyruvate. (2R)-3-Sulfolactate + NAD+ <=> 3-Sulfopyruvate + NADH + H+ (R07136, EC 1.1.1.37). Catalysed by malate dehydrogenase: MDH1 (123035862); malate dehydrogenase: MDH2 (123036729).

[Modules complete in this genome]
Methionine degradation (M00035)
Methionine salvage pathway (M00034)
Cysteine biosynthesis, homocysteine + serine => cysteine (M00338)
